Glycine cleavage in Coprobacter fastidiosus JCM 33896

Genome GCF_030296935.1 (Bacteroidota); 1 of 5 orthologous groups present.

- GcvH, Glycine cleavage system protein H (lipoate-binding) (COG0509): QUE35_RS08505 (WP_022599925.1, 195 aa)
Not found in this genome: GcvP1 (COG0403), GcvP2 (COG1003), GcvT (COG0404), Lpd (COG1249)
